Archaeosine-tRNA biosynthesis in Halalkalicoccus paucihalophilus

Class: tRNA modification. Proteins placed by automatic annotation (unreviewed entries).

Member: tRNA-guanine(15) transglycosylase (EC 2.4.2.48). Genes: tgtA_2 (HAPAU_12900, A0A151AF41)
  guanosine(15) in tRNA + 7-cyano-7-carbaguanine = 7-cyano-7-carbaguanosine(15) in tRNA + guanine [RHEA:43164]
Other members. Genes: arcS (HAPAU_12920, A0A151AFM2)
